# Galactose metabolism - Chloroflexus aurantiacus
KEGG pathway cau00052
Organism: Chloroflexus aurantiacus (Prokaryotes > Bacteria > Chloroflexota > Chloroflexus)
Projected from a reference pathway through KEGG orthologs, so not all of it need apply to this organism.
Class: Metabolism > Carbohydrate metabolism

UDP-Gal biosynthesis, Gal => UDP-Gal (module M00554, complete in this genome)
Step 1: alpha-D-Galactose => alpha-D-Galactose 1-phosphate. ATP + alpha-D-Galactose <=> ADP + alpha-D-Galactose 1-phosphate (R01092, EC 2.7.1.6). Catalysed by galactokinase: Caur_3712.
Step 2: alpha-D-Galactose 1-phosphate <=> UDP-alpha-D-galactose. UDP-glucose + alpha-D-Galactose 1-phosphate <=> D-Glucose 1-phosphate + UDP-alpha-D-galactose (R00955, EC 2.7.7.12). Catalysed by UDPglucose--hexose-1-phosphate uridylyltransferase: Caur_2677, Caur_2872.

Further reactions
UDP-alpha-D-galactose <=> UDP-glucose. UDP-glucose <=> UDP-alpha-D-galactose (R00291, EC 5.1.3.2). Catalysed by UDP-glucose 4-epimerase: Caur_0059, Caur_1223.
D-Tagatose 6-phosphate <=> D-Tagatose 1,6-bisphosphate. D-Tagatose 6-phosphate + ATP <=> D-Tagatose 1,6-bisphosphate + ADP (R03236, EC 2.7.1.11). Catalysed by 6-phosphofructokinase 1: Caur_0869; ATP-dependent phosphofructokinase / diphosphate-dependent phosphofructokinase: Caur_0258.
D-Tagatose 1,6-bisphosphate <=> Glycerone phosphate + D-Glyceraldehyde 3-phosphate (R01069, EC 4.1.2.40). Catalysed by tagatose 1,6-diphosphate aldolase: Caur_1070.
D-Tagatose 6-phosphate <=> D-Tagatose 1,6-bisphosphate. CTP + D-Tagatose 6-phosphate <=> CDP + D-Tagatose 1,6-bisphosphate (R03237, EC 2.7.1.11). Catalysed by 6-phosphofructokinase 1: Caur_0869.
D-Tagatose 6-phosphate <=> D-Tagatose 1,6-bisphosphate. UTP + D-Tagatose 6-phosphate <=> UDP + D-Tagatose 1,6-bisphosphate (R03238, EC 2.7.1.11). Catalysed by 6-phosphofructokinase 1: Caur_0869.
D-Tagatose 6-phosphate <=> D-Tagatose 1,6-bisphosphate. ITP + D-Tagatose 6-phosphate <=> IDP + D-Tagatose 1,6-bisphosphate (R03239, EC 2.7.1.11). Catalysed by 6-phosphofructokinase 1: Caur_0869.
alpha-D-Glucose <=> alpha-D-Glucose 6-phosphate. ATP + alpha-D-Glucose <=> ADP + alpha-D-Glucose 6-phosphate (R01786, EC 2.7.1.2). Catalysed by glucokinase: Caur_3196.
Galactan => D-Galactose. Galactan + H2O <=> D-Galactose + Galactan (R01105, EC 3.2.1.23). Catalysed by beta-galactosidase: Caur_3868.
Sucrose => D-Glucose + D-Fructose. Sucrose + H2O <=> D-Fructose + D-Glucose (R00801, EC 3.2.1.20, 3.2.1.26). Catalysed by alpha-glucosidase: Caur_1536, Caur_1897; beta-fructofuranosidase: Caur_2727.
Raffinose => Melibiose. Raffinose + H2O <=> Melibiose + D-Fructose (R02410, EC 3.2.1.26). Catalysed by beta-fructofuranosidase: Caur_2727.
Stachyose => D-Gal alpha 1->6D-Gal alpha 1->6D-Glucose. Stachyose + H2O <=> D-Gal alpha 1->6D-Gal alpha 1->6D-Glucose + D-Fructose (R03635, EC 3.2.1.26). Catalysed by beta-fructofuranosidase: Caur_2727.
D-Glucose 1-phosphate <=> alpha-D-Glucose 6-phosphate (R00959, EC 5.4.2.2). Catalysed by phosphomannomutase / phosphoglucomutase: Caur_1516.

Modules complete in this genome
UDP-Gal biosynthesis, Gal => UDP-Gal (M00554)
